Pathway: Alanine, aspartate and glutamate metabolism - Rodentibacter haemolyticus
KEGG pathway rhae00250
Organism: Rodentibacter haemolyticus (Prokaryotes > Bacteria > other Gammaproteobacteria > Rodentibacter)
Projected from a reference pathway through KEGG orthologs, so not all of it need apply to this organism.
Class: Metabolism > Amino acid metabolism

Reactions
* L-Glutamate <=> Ammonia + 2-Oxoglutarate. L-Glutamate + NADP+ + H2O <=> 2-Oxoglutarate + Ammonia + NADPH + H+ (R00248, EC 1.4.1.4). Catalysed by glutamate dehydrogenase (NADP+): gdhA (IHV77_04830).
* L-Glutamate => L-Glutamine. ATP + L-Glutamate + Ammonia <=> ADP + Orthophosphate + L-Glutamine (R00253, EC 6.3.1.2). Catalysed by glutamine synthetase: glnA (IHV77_03435).
* L-Glutamine => D-Glucosamine 6-phosphate. L-Glutamine + D-Fructose 6-phosphate <=> L-Glutamate + D-Glucosamine 6-phosphate (R00768, EC 2.6.1.16). Catalysed by glutamine---fructose-6-phosphate transaminase (isomerizing): glmS (IHV77_09240).
* L-Glutamine => 5-Phosphoribosylamine. 5-Phosphoribosylamine + Diphosphate + L-Glutamate <=> L-Glutamine + 5-Phospho-alpha-D-ribose 1-diphosphate + H2O (R01072, EC 2.4.2.14). Catalysed by amidophosphoribosyltransferase: purF (IHV77_02215).
* (S)-1-Pyrroline-5-carboxylate <=> L-Glutamate. (S)-1-Pyrroline-5-carboxylate + NAD+ + 2 H2O <=> L-Glutamate + NADH + H+ (R00707, EC 1.2.1.88). Catalysed by RHH-type transcriptional regulator, proline utilization regulon repressor / proline dehydrogenase / delta 1-pyrroline-5-carboxylate dehydrogenase: putA (IHV77_01835).
* (S)-1-Pyrroline-5-carboxylate <=> L-Glutamate. (S)-1-Pyrroline-5-carboxylate + NADP+ + 2 H2O <=> L-Glutamate + NADPH + H+ (R00708, EC 1.2.1.88). Catalysed by RHH-type transcriptional regulator, proline utilization regulon repressor / proline dehydrogenase / delta 1-pyrroline-5-carboxylate dehydrogenase: putA.
* L-Alanine <=> Pyruvate. L-Alanine + 2-Oxoglutarate <=> Pyruvate + L-Glutamate (R00258, EC 2.6.1.2). Catalysed by alanine-synthesizing transaminase: IHV77_03445.
* L-Aspartate <=> Oxaloacetate. L-Aspartate + 2-Oxoglutarate <=> Oxaloacetate + L-Glutamate (R00355, EC 2.6.1.1). Catalysed by aspartate aminotransferase: IHV77_11300.
* L-Aspartate => L-Asparagine. ATP + L-Aspartate + Ammonia <=> AMP + Diphosphate + L-Asparagine (R00483, EC 6.3.1.1). Catalysed by aspartate--ammonia ligase: IHV77_06825.
* L-Asparagine => L-Aspartate. L-Asparagine + H2O <=> L-Aspartate + Ammonia (R00485, EC 3.5.1.1). Catalysed by L-asparaginase: ansB (IHV77_07190).
* L-Aspartate => Fumarate. L-Aspartate <=> Fumarate + Ammonia (R00490, EC 4.3.1.1). Catalysed by aspartate ammonia-lyase: aspA (IHV77_09255).
* L-Aspartate => N6-(1,2-Dicarboxyethyl)-AMP. GTP + IMP + L-Aspartate <=> GDP + Orthophosphate + N6-(1,2-Dicarboxyethyl)-AMP (R01135, EC 6.3.4.4). Catalysed by adenylosuccinate synthase: purA (IHV77_10835).
* N6-(1,2-Dicarboxyethyl)-AMP => Fumarate. N6-(1,2-Dicarboxyethyl)-AMP <=> Fumarate + AMP (R01083, EC 4.3.2.2). Catalysed by adenylosuccinate lyase: purB (IHV77_08560).
* L-Aspartate => N-(L-Arginino)succinate. ATP + L-Citrulline + L-Aspartate <=> AMP + Diphosphate + N-(L-Arginino)succinate (R01954, EC 6.3.4.5). Catalysed by argininosuccinate synthase: argG (IHV77_09420).
* N-(L-Arginino)succinate => Fumarate. N-(L-Arginino)succinate <=> Fumarate + L-Arginine (R01086, EC 4.3.2.1). Catalysed by argininosuccinate lyase: argH (IHV77_09130).

Compounds on the reference map, across all species
Ammonia; Pyruvate; L-Glutamate; 2-Oxoglutarate; Oxaloacetate; L-Alanine; Succinate; L-Aspartate; L-Glutamine; Fumarate; L-Asparagine; Citrate; Carbamoyl phosphate; Succinate semialdehyde; 4-Aminobutanoate; D-Glucosamine 6-phosphate; D-Aspartate; N-Carbamoyl-L-aspartate; 2-Oxoglutaramate; N-Acetyl-L-aspartate; 2-Oxosuccinamate; 5-Phosphoribosylamine; N-(L-Arginino)succinate; N6-(1,2-Dicarboxyethyl)-AMP; (S)-1-Pyrroline-5-carboxylate; N-Acetylaspartylglutamate; beta-Citryl-L-glutamate; N-Acetylaspartylglutamylglutamate

Related pathways
* Glycolysis / Gluconeogenesis; Citrate cycle (TCA cycle); Arginine biosynthesis; Purine metabolism; Pyrimidine metabolism; Glycine, serine and threonine metabolism; Monobactam biosynthesis; Lysine biosynthesis; Arginine and proline metabolism; Histidine metabolism; beta-Alanine metabolism; Cyanoamino acid metabolism; D-Amino acid metabolism; Glutathione metabolism; Amino sugar and nucleotide sugar metabolism; Pyruvate metabolism; Glyoxylate and dicarboxylate metabolism; Butanoate metabolism; C5-Branched dibasic acid metabolism; Nicotinate and nicotinamide metabolism; Pantothenate and CoA biosynthesis; Porphyrin metabolism; Nitrogen metabolism
